MapMan bin: External stimuli response > pathogen > defense mechanisms
Species: Oryza alta
Database: MapMan bin assignment (PLAZA 5.0)
Identifier: 26.9.3
Parent bin: External stimuli response > pathogen
Child terms with annotated genes: External stimuli response > pathogen > defense mechanisms > systemic acquired resistance (SAR) (62); External stimuli response > pathogen > defense mechanisms > defensin activities (17); External stimuli response > pathogen > defense mechanisms > WRKY33-dependent plant immunity (12); External stimuli response > pathogen > defense mechanisms > pathogen polygalacturonase inhibitor (PGIP) (10)

External stimuli response > pathogen > defense mechanisms > systemic acquired resistance (SAR) (62):
- GWHGAZTO015363
- GWHGAZTO040084
- GWHGAZTO097204
- GWHGAZTO024804
- GWHGAZTO053660
- GWHGAZTO077273
- GWHGAZTO057911
- GWHGAZTO068546
- GWHGAZTO061834
- GWHGAZTO054484
- GWHGAZTO015418
- GWHGAZTO022448
- GWHGAZTO054761
- GWHGAZTO067383
- GWHGAZTO009538
- GWHGAZTO013076
- GWHGAZTO015417
- GWHGAZTO015421
- GWHGAZTO067386
- GWHGAZTO016804
- GWHGAZTO013089
- GWHGAZTO048198
- GWHGAZTO098550
- GWHGAZTO023601
- GWHGAZTO040806
- GWHGAZTO026948
- GWHGAZTO073927
- GWHGAZTO013013
- GWHGAZTO067385
- GWHGAZTO000805
- GWHGAZTO076835
- GWHGAZTO023737
- GWHGAZTO065036
- GWHGAZTO098551
- GWHGAZTO005571
- GWHGAZTO013015
- GWHGAZTO027392
- GWHGAZTO081294
- GWHGAZTO092809
- GWHGAZTO065027
- GWHGAZTO041351
- GWHGAZTO050746
- GWHGAZTO048462
- GWHGAZTO002337
- GWHGAZTO086766
- GWHGAZTO017948
- GWHGAZTO002038
- GWHGAZTO065029
- GWHGAZTO065042
- GWHGAZTO013050
- GWHGAZTO067249
- GWHGAZTO070683
- GWHGAZTO019065
- GWHGAZTO052124
- GWHGAZTO079438
- GWHGAZTO053162
- GWHGAZTO094759
- GWHGAZTO029752
- GWHGAZTO094760
- GWHGAZTO069565
- GWHGAZTO037938
- GWHGAZTO013016

External stimuli response > pathogen > defense mechanisms > defensin activities (17):
- GWHGAZTO006787
- GWHGAZTO077981
- GWHGAZTO077978
- GWHGAZTO072677
- GWHGAZTO085467
- GWHGAZTO028165
- GWHGAZTO068490
- GWHGAZTO059115
- GWHGAZTO068492
- GWHGAZTO019614
- GWHGAZTO030537
- GWHGAZTO072682
- GWHGAZTO072201
- GWHGAZTO028166
- GWHGAZTO068489
- GWHGAZTO020566
- GWHGAZTO071288

External stimuli response > pathogen > defense mechanisms > WRKY33-dependent plant immunity (12):
GWHGAZTO005579, GWHGAZTO005752, GWHGAZTO023738, GWHGAZTO034211, GWHGAZTO035348, GWHGAZTO035507, GWHGAZTO073928, GWHGAZTO081291, GWHGAZTO083135, GWHGAZTO084268, GWHGAZTO084420, GWHGAZTO093133

External stimuli response > pathogen > defense mechanisms > pathogen polygalacturonase inhibitor (PGIP) (10):
- GWHGAZTO044635
- GWHGAZTO098492
- GWHGAZTO052063
- GWHGAZTO049271
- GWHGAZTO092140
- GWHGAZTO032338
- GWHGAZTO081403
- GWHGAZTO032339
- GWHGAZTO081407
- GWHGAZTO081402
